Alanine aminotransferase 2 (Uncharacterized protein, C32F10.8, UniProt O01685)

Organism: Caenorhabditis elegans
Copies in the complex: 2

Reactions catalysed:
L-Alanine + Oxoglutaric acid <=> L-Glutamic acid + Pyruvic acid